Chondroitin sulfate biosynthesis in Balaenoptera musculus

Class: Glycan metabolism. Proteins placed by automatic annotation (unreviewed entries).

Member: protein xylosyltransferase (EC 2.4.2.26). Genes: XYLT1 (A0A8B8VAB8), XYLT2 (A0A8B8W832)
  L-seryl-[protein] + UDP-alpha-D-xylose = 3-O-(beta-D-xylosyl)-L-seryl-[protein] + UDP + H(+) [RHEA:50192]
